One subsystem of EMBL GEMs Bacillus methanolicus MGA3, a genome-scale metabolic model of Bacillus methanolicus MGA3: 8 reactions and 2 genes.
The model file names no subsystems; reactions are grouped by the subsystem or pathway that their identifiers have in BiGG, VMH, KEGG or MetaCyc, so a group may be only a fragment of its pathway.

reaction | equation | compartment | EC | gene rule | PMID
FMN dependent monooxygenase  ethanesulfonate | O2 + Ethanesulfonate + Flavin mononucleotide reduced -> Acetaldehyde + FMN + H+ + H2O + Sulfite | cytosol | - | WP_004433940.1 | -
Sulfite reductase  NADPH2 | 4 H+ + 3 Nicotinamide adenine dinucleotide phosphate - reduced + Sulfite -> 3 H2O + Hydrogen sulfide + 3 Nicotinamide adenine dinucleotide phosphate | cytosol | 1.8.1.2 | WP_003349769.1 | -
FmnRD dependent monooxygenase  methanesulfonate | Methanesulfonate + O2 + Flavin mononucleotide reduced -> Formaldehyde + FMN + H+ + H2O + Sulfite | cytosol | - | WP_004433940.1 | -
FMN dependent monooxygenase  butanesulfonate | O2 + Butanesulfonate + Flavin mononucleotide reduced -> Butanal + FMN + H+ + H2O + Sulfite | cytosol | - | WP_004433940.1 | -
FMN dependent monooxygenase  hexanesulfonate | O2 + Flavin mononucleotide reduced + Hexanesulfonate -> FMN + H+ + H2O + Sulfite + Hexanal | cytosol | - | WP_004433940.1 | -
FMN dependent monooxygenase  taurine | O2 + Taurine + Flavin mononucleotide reduced -> FMN + H+ + H2O + Sulfite + Aminoacetaldehyde | cytosol | - | WP_004433940.1 | -
FMN dependent monooxygenase  sulfoacetate | O2 + Flavin mononucleotide reduced + Sulfoacetate -> FMN + Glyoxylate + H+ + H2O + Sulfite | cytosol | - | WP_004433940.1 | -
FMN dependent monooxygenase  isethionate | O2 + Flavin mononucleotide reduced + Isethionate -> FMN + Glycolaldehyde + H+ + H2O + Sulfite | cytosol | - | WP_004433940.1 | -

Subsystem: Phosphate and sulfur